Peptidoglycan biosynthesis in Candidatus Pelagibacter ubique HTCC1062
Subsystem of KBase model GCF_000012345.1, a genome-scale metabolic model of Candidatus Pelagibacter ubique HTCC1062. It holds 7 reactions and 6 genes.
The model file names no subsystems; reactions are grouped by the subsystem or pathway that their identifiers have in BiGG, VMH, KEGG or MetaCyc, so a group may be only a fragment of its pathway.

- H2O + Bactoprenyl diphosphate -> Phosphate + 2 H+ + Undecaprenylphosphate in the cytosol. Undecaprenyl-diphosphate phosphohydrolase (EC 3.6.1.27), encoded by SAR11_RS02175.
- Undecaprenylphosphate + UDPMurAc(oyl-L-Ala-D-gamma-Glu-L-Lys-D-Ala-D-Ala) <-> UMP + MurAc(oyl-L-Ala-D-gamma-Glu-L-Lys-D-Ala-D-Ala)-diphospho- undecaprenol in the cytosol. UDPMurAc(oyl-L-Ala-D-gamma-Glu-L-Lys-D-Ala-D-Ala):undecaprenyl-phosphate phospho-N-acetylmuramoyl-pentapeptide-transferase (EC 2.7.8.13), encoded by mraY [SAR11_RS00140].
- Undecaprenylphosphate + UDP-N-acetylmuramoyl-L-alanyl-D-glutamyl-6-carboxy-L-lysyl-D-alanyl- D-alanine <-> UMP + Undecaprenyl-diphospho-N-acetylmuramoyl-L-alanyl-D-glutamyl-meso-2-6-diaminopimeloyl-D-alanyl-D-alanine in the cytosol. UDP-N-acetylmuramoyl-L-alanyl-gamma-D-glutamyl-meso-2,6-diaminopimeloyl-D-alanyl-D-alanine:undecaprenyl-phosphate phospho-N-acetylmuramoyl-pentapeptide-transferase (EC 2.7.8.13), encoded by mraY [SAR11_RS00140].
- UDP-N-acetylglucosamine + Undecaprenyl-diphospho-N-acetylmuramoyl-L-alanyl-D-glutamyl-meso-2-6-diaminopimeloyl-D-alanyl-D-alanine <-> UDP + Undecaprenyl-diphospho-N-acetylmuramoyl--N-acetylglucosamine-L-ala-D-glu-meso-2-6-diaminopimeloyl-D-ala-D-ala in the cytosol. UDP-N-acetyl-D-glucosamine:undecaprenyl-diphospho-N-acetylmuramoyl-L-alanyl-gamma-D-glutamyl-meso-2,6-diaminopimeloyl-D-alanyl-D-alanine 4-beta-N-acetylglucosaminlytransferase (EC 2.4.1.227), encoded by SAR11_RS00125.
- ATP + NH3 + Undecaprenyl-diphospho-N-acetylmuramoyl--N-acetylglucosamine-L-ala-D-glu-meso-2-6-diaminopimeloyl-D-ala-D-ala -> ADP + Phosphate + H+ + Undecaprenyl-diphospho-N-acetylmuramoyl-(N-acetylglucosamine)-L-alanyl-D-glutaminyl-meso-2,6-diaminopimeloyl-D-alanyl-D-alanine in the cytosol. Undecaprenyl-diphospho-N-acetylmuramoyl-(N-acetylglucosamine)- (EC 6.3.1.2), encoded by glnA [SAR11_RS03770] and SAR11_RS06535 and glnT [SAR11_RS06590].
- UDP-N-acetylglucosamine + MurAc(oyl-L-Ala-D-gamma-Glu-L-Lys-D-Ala-D-Ala)-diphospho- undecaprenol <-> UDP + Undecaprenyl-diphospho-N-acetylmuramoyl-(N-acetylglucosamine)-L-alanyl-gamma-D-glutamyl-L-lysyl-D-alanyl-D-alanine in the cytosol. UDP-N-acetyl-D-glucosamine:N-acetyl-alpha-D-muramyl(oyl-L-Ala-gamma-D-Glu-L-Lys-D-Ala-D-Ala)-diphosphoundecaprenol 4-beta-N-acetylglucosaminlytransferase (EC 2.4.1.227), encoded by SAR11_RS00125.
- ATP + NH3 + Undecaprenyl-diphospho-N-acetylmuramoyl-(N-acetylglucosamine)-L-alanyl-gamma-D-glutamyl-L-lysyl-D-alanyl-D-alanine -> ADP + Phosphate + H+ + Undecaprenyl-diphospho-N-acetylmuramoyl-(N-acetylglucosamine)-L-alanyl-D-isoglutaminyl-L-lysyl-D-alanyl-D-alanine in the cytosol. Undecaprenyl-diphospho-N-acetylmuramoyl-(N-acetylglucosamine)-L-alanyl-gamma-D-glutamyl-L-lysyl-D-alanyl-D-alanine:ammonia ligase (ADP-forming) (EC 6.3.5.-), encoded by glnA [SAR11_RS03770] and glnT [SAR11_RS06590] and SAR11_RS06535.